Organism: Paenirhizobium selenitireducens ATCC BAA-1503. Proteins placed by automatic annotation (unreviewed entries).

Other members. Genes: lspA (RHIZ70_1305, A0A376AD58)

Pathway: lipoprotein biosynthesis (signal peptide cleavage) (protein modification) in Paenirhizobium selenitireducens ATCC BAA-1503.
